MapMan bin: Coenzyme metabolism > prenylquinone biosynthesis > ubiquinone biosynthesis > C-methyltransferase (COQ5)
Species: Chenopodium quinoa
Database: MapMan bin assignment (MapMan store resource 546)
Identifier: 7.8.3.3
Parent bin: Coenzyme metabolism > prenylquinone biosynthesis > ubiquinone biosynthesis

Genes assigned to this bin (2):
- aur62014206-ra
- aur62041230-ra
